# Citrate cycle (TCA cycle) - Paucilactobacillus hokkaidonensis
KEGG pathway lho00020
Organism: Paucilactobacillus hokkaidonensis (Prokaryotes > Bacteria > Bacilli > Paucilactobacillus)
Genes are placed on KEGG's reference pathway by orthology. The organism may not use every step.
Only part of this genome's gene assignments is listed here.
Class: Metabolism > Carbohydrate metabolism

## Pyruvate oxidation, pyruvate => acetyl-CoA (module M00307, complete in this genome)
1. Pyruvate + Thiamin diphosphate => 2-(alpha-Hydroxyethyl)thiamine diphosphate. Pyruvate + Thiamin diphosphate <=> 2-(alpha-Hydroxyethyl)thiamine diphosphate + CO2 (R00014, EC 1.2.4.1). Catalysed by pyruvate dehydrogenase E1 component subunit alpha: pdhA (LOOC260_113470); pyruvate dehydrogenase E1 component subunit beta: pdhB (LOOC260_113460).
2. 2-(alpha-Hydroxyethyl)thiamine diphosphate + Enzyme N6-(lipoyl)lysine <=> [Dihydrolipoyllysine-residue acetyltransferase] S-acetyldihydrolipoyllysine + Thiamin diphosphate (R03270, EC 1.2.4.1). Catalysed by pyruvate dehydrogenase E1 component subunit alpha: pdhA; pyruvate dehydrogenase E1 component subunit beta: pdhB.
3. [Dihydrolipoyllysine-residue acetyltransferase] S-acetyldihydrolipoyllysine <=> Acetyl-CoA + Enzyme N6-(dihydrolipoyl)lysine. Acetyl-CoA + Enzyme N6-(dihydrolipoyl)lysine <=> CoA + [Dihydrolipoyllysine-residue acetyltransferase] S-acetyldihydrolipoyllysine (R02569, EC 2.3.1.12). Catalysed by pyruvate dehydrogenase E2 component (dihydrolipoyllysine-residue acetyltransferase): pdhC (LOOC260_113450).
  Alternative to steps 1-3: Pyruvate => Acetyl-CoA. Pyruvate + CoA + NAD+ <=> Acetyl-CoA + CO2 + NADH + H+ (R00209, EC 1.2.1.104). Catalysed by pyruvate dehydrogenase E1 component subunit alpha: pdhA; pyruvate dehydrogenase E1 component subunit beta: pdhB; dihydrolipoyl dehydrogenase: pdhD (LOOC260_113440); pyruvate dehydrogenase E2 component (dihydrolipoyllysine-residue acetyltransferase): pdhC.
4. Enzyme N6-(dihydrolipoyl)lysine <=> Enzyme N6-(lipoyl)lysine. Enzyme N6-(dihydrolipoyl)lysine + NAD+ <=> Enzyme N6-(lipoyl)lysine + NADH + H+ (R07618, EC 1.8.1.4). Catalysed by dihydrolipoyl dehydrogenase: pdhD.

## Further reactions
  Fumarate <=> (S)-Malate. (S)-Malate <=> Fumarate + H2O (R01082, EC 4.2.1.2). Catalysed by fumarate hydratase, class II: LOOC260_112550.
  Pyruvate => Oxaloacetate. ATP + Pyruvate + HCO3- <=> ADP + Orthophosphate + Oxaloacetate (R00344, EC 6.4.1.1). Catalysed by pyruvate carboxylase: pycA (LOOC260_113380).

## Modules complete in this genome
  Pyruvate oxidation, pyruvate => acetyl-CoA (M00307)
